A KEGG organism pathway
Organism: Actinopolyspora erythraea (Prokaryotes > Bacteria > Actinomycetota > Actinopolyspora)
Genes are placed on KEGG's reference pathway by orthology. The organism may not use every step.
Only part of this genome's gene assignments is listed here.

## Reactions
- L-Tryptophan => L-Formylkynurenine. L-Tryptophan + Oxygen <=> L-Formylkynurenine (R00678, EC 1.13.11.11). Catalysed by tryptophan 2,3-dioxygenase: CDG81_11715.
- 3-Hydroxyanthranilate => Cinnavalininate. 2 3-Hydroxyanthranilate + 4 Oxygen <=> Cinnavalininate + 2 Superoxide + 2 Hydrogen peroxide + 2 H+ (R02670, EC 1.11.1.6). Catalysed by catalase: CDG81_03480.
- Indole-3-acetaldehyde => Indole-3-acetate. Indole-3-acetaldehyde + NAD+ + H2O <=> Indole-3-acetate + NADH + H+ (R02678, EC 1.2.1.3). Catalysed by aldehyde dehydrogenase (NAD+): CDG81_18950.
- 2-Oxoadipate => Glutaryl-CoA. 2-Oxoadipate + CoA + NAD+ <=> Glutaryl-CoA + CO2 + NADH + H+ (R01933, EC 1.2.1.-). Catalysed by dihydrolipoyl dehydrogenase: lpdA (CDG81_08295), lpdA (CDG81_16350).
- Glutaryl-CoA => Crotonoyl-CoA. Glutaryl-CoA + Electron-transferring flavoprotein <=> Crotonoyl-CoA + Reduced electron-transferring flavoprotein + CO2 (R02488, EC 1.3.8.6). Catalysed by glutaryl-CoA dehydrogenase: CDG81_08530, CDG81_08715.
- Crotonoyl-CoA => (S)-3-Hydroxybutanoyl-CoA. (S)-3-Hydroxybutanoyl-CoA <=> Crotonoyl-CoA + H2O (R03026, EC 4.2.1.17). Catalysed by enoyl-CoA hydratase: CDG81_05410; 3-hydroxyacyl-CoA dehydrogenase / enoyl-CoA hydratase / 3-hydroxybutyryl-CoA epimerase: CDG81_04860.
- (S)-3-Hydroxybutanoyl-CoA => Acetoacetyl-CoA. (S)-3-Hydroxybutanoyl-CoA + NAD+ <=> Acetoacetyl-CoA + NADH + H+ (R01975, EC 1.1.1.35). Catalysed by 3-hydroxyacyl-CoA dehydrogenase / enoyl-CoA hydratase / 3-hydroxybutyryl-CoA epimerase: CDG81_04860.
- Acetoacetyl-CoA => Acetyl-CoA. 2 Acetyl-CoA <=> CoA + Acetoacetyl-CoA (R00238, EC 2.3.1.9). Catalysed by acetyl-CoA C-acetyltransferase: CDG81_04855, CDG81_05350, CDG81_16725, CDG81_18510, CDG81_22875.
- 5-Hydroxyindoleacetaldehyde => 5-Hydroxyindoleacetate. 5-Hydroxyindoleacetaldehyde + NAD+ + H2O <=> 5-Hydroxyindoleacetate + H+ + NADH (R04903, EC 1.2.1.3). Catalysed by aldehyde dehydrogenase (NAD+): CDG81_18950.

The pathway described above: Tryptophan metabolism - Actinopolyspora erythraea
KEGG pathway aey00380
Class: Metabolism > Amino acid metabolism
